Organism: Ophiocordyceps sinensis. Proteins placed by automatic annotation (unreviewed entries).

Other members. Genes: G6O67_007825 (A0A8H4PJY2)

Pathway: protein lipoylation via exogenous pathway (protein modification) in Ophiocordyceps sinensis.
